Organism: Marinithermofilum abyssi. Proteins placed by automatic annotation (unreviewed entries).

Sub-pathway: phenylpyruvate from prephenate
Step 1 of 1: prephenate dehydratase (EC 4.2.1.51). Genes: pheA (GCM10011571_20860, A0A8J2YDP2)
  prephenate + H(+) = 3-phenylpyruvate + CO2 + H2O [RHEA:21648]

Pathway: L-phenylalanine biosynthesis (amino-acid biosynthesis) in Marinithermofilum abyssi.
